# aprotinin pharmacodynamics pathway

Organism: Canis lupus familiaris
Source: Rat Genome Database Pathway Ontology annotations
Evidence codes: ISO sequence orthology

The pathway of aprotinin-target interaction and of the biochemical or physiological responses to drug. Aprotinin is a serine protease inhibitor of trypsin, chymotrypsin and others. Genetic variations can cause differences in the response of the organism to the drug.

Genes annotated directly: ISO from SMPDB (20):
GGCX F8 PLG PLAT F13A1 F12 VKORC1 F13B FGG F11 F3 F5 F9 F2 FGA F7 COL1A1 F10 KLKB1 FGB

Identifier: PW:0002223
Parent terms: is a aprotinin drug pathway
